Oxidoreductases: acting on NADH or NADPH (EC 1.6) in the metabolic network seed_Seed99287_12_796 of Salmonella typhimurium (strain LT2 / SGSC1412 / ATCC 700720)

- quinone reductase (rxn08976): NADH + H(+) + 2-demethylmenaquinone-8 => NAD(+) + 2-demethylmenaquinol-8 [cytoplasm]. Genes: peg.1280. EC 1.6.5.2
- NADPH:NAD+ oxidoreductase (rxn00083): NAD(+) + NADPH => NADH + NADP(+) [cytoplasm]. Genes: peg.4347 or (peg.1562 and peg.1563). EC 1.6.1.1
- NADH dehydrogenase (menaquinone-8 & 0 protons) (rxn08971): NADH + menaquinone-8 + H(+) => NAD(+) + menaquinol-8 [cytoplasm]. Genes: peg.1280. EC 1.6.5.3
- dihydronicotinamide adenine dinucleotide-coenzyme Q reductase (rxn08975): NADH + ubiquinone-8 + H(+) => ubiquinol-8 + NAD(+) [cytoplasm]. Genes: peg.1280. EC 1.6.5.9
